Organism: Drosophila mauritiana. Proteins placed by automatic annotation (unreviewed entries).

Sub-pathway: acetoacetate and fumarate from L-phenylalanine
Step 1 of 6: phenylalanine 4-monooxygenase (EC 1.14.16.1). Genes: LOC117140545 (A0A6P8K4W3)
  (6R)-L-erythro-5,6,7,8-tetrahydrobiopterin + L-phenylalanine + O2 = (4aS,6R)-4a-hydroxy-L-erythro-5,6,7,8-tetrahydrobiopterin + L-tyrosine [RHEA:20273]
Step 2 of 6: tyrosine transaminase (EC 2.6.1.5); aromatic-amino-acid transaminase (EC 2.6.1.57). Genes: LOC117146793 (A0A6P8KJL6)
  L-tyrosine + 2-oxoglutarate = 3-(4-hydroxyphenyl)pyruvate + L-glutamate [RHEA:15093]
Step 4 of 6: homogentisate 1,2-dioxygenase (EC 1.13.11.5). Genes: LOC117150613 (A0A6P8KSZ8)
  homogentisate + O2 = 4-maleylacetoacetate + H(+) [RHEA:15449]
Step 5 of 6: maleylacetoacetate isomerase (EC 5.2.1.2). Genes: LOC117145768 (A0A6P8KU30)
  4-maleylacetoacetate = 4-fumarylacetoacetate [RHEA:14817]
Step 5 of 6: maleylacetoacetate isomerase (EC 5.2.1.2); glutathione transferase (EC 2.5.1.18). Genes: LOC117144839 (A0A6P8KBF3)
  4-maleylacetoacetate = 4-fumarylacetoacetate [RHEA:14817]
  RX + glutathione = an S-substituted glutathione + a halide anion + H(+) [RHEA:16437]
Step 6 of 6: fumarylacetoacetase (EC 3.7.1.2). Genes: LOC117141528 (A0A6P8JXD9)
  4-fumarylacetoacetate + H2O = acetoacetate + fumarate + H(+) [RHEA:10244]

Pathway: L-phenylalanine degradation (amino-acid degradation) in Drosophila mauritiana.
